Lipid metabolism > sphingolipid biosynthesis > sphingobase hydroxylase (SBH)
Schrenkiella parvula, MapMan bin assignment (PLAZA 5.0)

Identifier: 5.4.4
Parent bin: Lipid metabolism > sphingolipid biosynthesis

Genes assigned to this bin (5):
- Sp1g12640
- Sp5g26820
- SpUn0095_0050
- Sp1g21930
- Sp5g24770
